Aminoacyl-tRNA biosynthesis - Penicillium psychrofluorescens
KEGG pathway ppsf00970
Organism: Penicillium psychrofluorescens (Eukaryotes > Fungi > Ascomycetes > Eurotiomycetes)
Derived from the reference map by orthology, which does not show that the pathway is active here.
Only part of this genome's gene assignments is listed here.
Class: Genetic Information Processing > Translation

Reactions
- L-Tyrosine => L-Tyrosyl-tRNA(Tyr). ATP + L-Tyrosine + tRNA(Tyr) <=> AMP + Diphosphate + L-Tyrosyl-tRNA(Tyr) (R02918, EC 6.1.1.1). Catalysed by tyrosyl-tRNA synthetase: PFLUO_LOCUS1262 (300786745).
- L-Arginine => L-Arginyl-tRNA(Arg). ATP + L-Arginine + tRNA(Arg) <=> AMP + Diphosphate + L-Arginyl-tRNA(Arg) (R03646, EC 6.1.1.19). Catalysed by arginyl-tRNA synthetase: PFLUO_LOCUS2294 (300787891).
- L-Asparagine => L-Asparaginyl-tRNA(Asn). ATP + L-Asparagine + tRNA(Asn) <=> AMP + Diphosphate + L-Asparaginyl-tRNA(Asn) (R03648, EC 6.1.1.22). Catalysed by asparaginyl-tRNA synthetase: PFLUO_LOCUS4441 (300790277), PFLUO_LOCUS9326 (300795703).
- L-Asparaginyl-tRNA(Asn) => L-Aspartyl-tRNA(Asn). L-Asparaginyl-tRNA(Asn) + L-Glutamate + Orthophosphate + ADP <=> L-Aspartyl-tRNA(Asn) + L-Glutamine + ATP + H2O (R04212, EC 6.3.5.6). Catalysed by aspartyl-tRNA(Asn)/glutamyl-tRNA(Gln) amidotransferase subunit B: PFLUO_LOCUS6744 (300792834).
- L-Cysteine => L-Cysteinyl-tRNA(Cys). ATP + L-Cysteine + tRNA(Cys) <=> AMP + Diphosphate + L-Cysteinyl-tRNA(Cys) (R03650, EC 6.1.1.16). Catalysed by cysteinyl-tRNA synthetase: PFLUO_LOCUS5627 (300791593).
- L-Glutamine => Glutaminyl-tRNA. ATP + L-Glutamine + tRNA(Gln) <=> AMP + Diphosphate + Glutaminyl-tRNA (R03652, EC 6.1.1.18). Catalysed by glutaminyl-tRNA synthetase: PFLUO_LOCUS1560 (300787076).
- Glutaminyl-tRNA => L-Glutamyl-tRNA(Gln). Glutaminyl-tRNA + L-Glutamate + Orthophosphate + ADP <=> L-Glutamyl-tRNA(Gln) + L-Glutamine + ATP + H2O (R03905, EC 6.3.5.7). Catalysed by aspartyl-tRNA(Asn)/glutamyl-tRNA(Gln) amidotransferase subunit B: PFLUO_LOCUS6744.
- Glycine => Glycyl-tRNA(Gly). ATP + Glycine + tRNA(Gly) <=> AMP + Diphosphate + Glycyl-tRNA(Gly) (R03654, EC 6.1.1.14). Catalysed by glycyl-tRNA synthetase: PFLUO_LOCUS8378 (300794649).
- L-Histidine => L-Histidyl-tRNA(His). ATP + L-Histidine + tRNA(His) <=> AMP + Diphosphate + L-Histidyl-tRNA(His) (R03655, EC 6.1.1.21). Catalysed by histidyl-tRNA synthetase: PFLUO_LOCUS8846 (300795169).
- L-Isoleucine => L-Isoleucyl-tRNA(Ile). ATP + L-Isoleucine + tRNA(Ile) <=> AMP + Diphosphate + L-Isoleucyl-tRNA(Ile) (R03656, EC 6.1.1.5). Catalysed by isoleucyl-tRNA synthetase: PFLUO_LOCUS3413 (300789135), PFLUO_LOCUS5917 (300791915).
- L-Leucine => L-Leucyl-tRNA. ATP + L-Leucine + tRNA(Leu) <=> AMP + Diphosphate + L-Leucyl-tRNA (R03657, EC 6.1.1.4). Catalysed by leucyl-tRNA synthetase: PFLUO_LOCUS3117 (300788806), PFLUO_LOCUS8680 (300794985).
- L-Lysine => L-Lysyl-tRNA. ATP + L-Lysine + tRNA(Lys) <=> AMP + Diphosphate + L-Lysyl-tRNA (R03658, EC 6.1.1.6). Catalysed by lysyl-tRNA synthetase, class II: PFLUO_LOCUS2982 (300788655), PFLUO_LOCUS7243 (300793389).
- L-Methionyl-tRNA + 10-Formyltetrahydrofolate <=> Tetrahydrofolate + N-Formylmethionyl-tRNA (R03940, EC 2.1.2.9). Catalysed by methionyl-tRNA formyltransferase: PFLUO_LOCUS1884 (300787435).
- L-Phenylalanine => L-Phenylalanyl-tRNA(Phe). ATP + L-Phenylalanine + tRNA(Phe) <=> AMP + Diphosphate + L-Phenylalanyl-tRNA(Phe) (R03660, EC 6.1.1.20). Catalysed by phenylalanyl-tRNA synthetase alpha chain: PFLUO_LOCUS2434 (300788047), PFLUO_LOCUS6882 (300792987); phenylalanyl-tRNA synthetase beta chain: PFLUO_LOCUS1522 (300787034).
- L-Proline => L-Prolyl-tRNA(Pro). ATP + L-Proline + tRNA(Pro) <=> AMP + Diphosphate + L-Prolyl-tRNA(Pro) (R03661, EC 6.1.1.15). Catalysed by prolyl-tRNA synthetase: PFLUO_LOCUS5252 (300791177), PFLUO_LOCUS7605 (300793791).
- L-Serine => L-Seryl-tRNA(Ser). ATP + L-Serine + tRNA(Ser) <=> AMP + Diphosphate + L-Seryl-tRNA(Ser) (R03662, EC 6.1.1.11). Catalysed by seryl-tRNA synthetase: PFLUO_LOCUS4611 (300790466), PFLUO_LOCUS8421 (300794698).
- L-Threonine => L-Threonyl-tRNA(Thr). ATP + L-Threonine + tRNA(Thr) <=> AMP + Diphosphate + L-Threonyl-tRNA(Thr) (R03663, EC 6.1.1.3). Catalysed by threonyl-tRNA synthetase: PFLUO_LOCUS1199 (300786674), PFLUO_LOCUS8752 (300795065).
- L-Tryptophan => L-Tryptophanyl-tRNA(Trp). ATP + L-Tryptophan + tRNA(Trp) <=> AMP + Diphosphate + L-Tryptophanyl-tRNA(Trp) (R03664, EC 6.1.1.2). Catalysed by tryptophanyl-tRNA synthetase: PFLUO_LOCUS3067 (300788750), PFLUO_LOCUS554 (300791496).
- L-Valine => L-Valyl-tRNA(Val). ATP + L-Valine + tRNA(Val) <=> AMP + Diphosphate + L-Valyl-tRNA(Val) (R03665, EC 6.1.1.9). Catalysed by valyl-tRNA synthetase: PFLUO_LOCUS2025 (300787593).
- L-Aspartate => L-Aspartyl-tRNA(Asp). tRNA(Asp) + L-Aspartate + ATP <=> L-Aspartyl-tRNA(Asp) + Diphosphate + AMP (R05577, EC 6.1.1.12). Catalysed by aspartyl-tRNA synthetase: PFLUO_LOCUS7976 (300794202); aspartyl-tRNA synthetase: dps1 (300793068); ergosteryl-3beta-O-L-aspartate synthase: erdS (300792540).
- L-Glutamate => L-Glutamyl-tRNA(Glu). tRNA(Glu) + L-Glutamate + ATP <=> L-Glutamyl-tRNA(Glu) + Diphosphate + AMP (R05578, EC 6.1.1.17). Catalysed by glutamyl-tRNA synthetase: PFLUO_LOCUS5569 (300791528), PFLUO_LOCUS7576 (300793758).
- L-Serine => L-Seryl-tRNA(Sec). ATP + L-Serine + tRNA(Sec) <=> AMP + Diphosphate + L-Seryl-tRNA(Sec) (R08218, EC 6.1.1.11). Catalysed by seryl-tRNA synthetase: PFLUO_LOCUS4611, PFLUO_LOCUS8421.
